# Phytohormone action > signalling peptides > NCRP (non-cysteine-rich-peptide) category > GLV/RGF/CLEL-peptide activity > RGF-peptide receptor (RGFR)

Organism: Lotus japonicus
Source: MapMan bin assignment (MapMan store resource 543)

Genes assigned to this bin (6):
- lotjagi1g1v0275900
- lotjagi1g1v0583300
- lotjagi6g1v0139400
- lotjagi4g1v0230900
- lotjagi5g1v0286300
- lotjagi2g1v0292300

Identifier: 11.10.1.8.2
Parent bin: Phytohormone action > signalling peptides > NCRP (non-cysteine-rich-peptide) category > GLV/RGF/CLEL-peptide activity
